A KEGG organism pathway
Organism: Marinobacter salinus (Prokaryotes > Bacteria > other Gammaproteobacteria > Marinobacter)
The steps and any description are KEGG's general ones. This genome's genes are matched to them by orthology.

## Reaction sequence 1
1) L-Aspartate => 4-Phospho-L-aspartate. ATP + L-Aspartate <=> ADP + 4-Phospho-L-aspartate (R00480, EC 2.7.2.4). Catalysed by aspartate kinase: BKP64_14575, BKP64_07860.
2) 4-Phospho-L-aspartate => L-Aspartate 4-semialdehyde. L-Aspartate 4-semialdehyde + Orthophosphate + NADP+ <=> 4-Phospho-L-aspartate + NADPH + H+ (R02291, EC 1.2.1.11). Catalysed by aspartate-semialdehyde dehydrogenase: BKP64_04985.
3) L-Aspartate 4-semialdehyde => (2S,4S)-4-Hydroxy-2,3,4,5-tetrahydrodipicolinate. L-Aspartate 4-semialdehyde + Pyruvate <=> (2S,4S)-4-Hydroxy-2,3,4,5-tetrahydrodipicolinate + H2O (R10147, EC 4.3.3.7). Catalysed by 4-hydroxy-tetrahydrodipicolinate synthase: BKP64_04385.
4) (2S,4S)-4-Hydroxy-2,3,4,5-tetrahydrodipicolinate => 2,3,4,5-Tetrahydrodipicolinate. 2,3,4,5-Tetrahydrodipicolinate + NAD+ + H2O <=> (2S,4S)-4-Hydroxy-2,3,4,5-tetrahydrodipicolinate + NADH + H+ (R04198, EC 1.17.1.8). Catalysed by 4-hydroxy-tetrahydrodipicolinate reductase: BKP64_18250. Alternatively: 2,3,4,5-Tetrahydrodipicolinate + NADP+ + H2O <=> (2S,4S)-4-Hydroxy-2,3,4,5-tetrahydrodipicolinate + NADPH + H+ (R04199, EC 1.17.1.8). Catalysed by 4-hydroxy-tetrahydrodipicolinate reductase: BKP64_18250.
5) 2,3,4,5-Tetrahydrodipicolinate => N-Succinyl-2-L-amino-6-oxoheptanedioate. Succinyl-CoA + 2,3,4,5-Tetrahydrodipicolinate + H2O <=> CoA + N-Succinyl-2-L-amino-6-oxoheptanedioate (R04365, EC 2.3.1.117). Catalysed by 2,3,4,5-tetrahydropyridine-2,6-dicarboxylate N-succinyltransferase: BKP64_08615.
6) N-Succinyl-2-L-amino-6-oxoheptanedioate <=> N-Succinyl-LL-2,6-diaminoheptanedioate. N-Succinyl-LL-2,6-diaminoheptanedioate + 2-Oxoglutarate <=> N-Succinyl-2-L-amino-6-oxoheptanedioate + L-Glutamate (R04475, EC 2.6.1.17). Catalysed by N-succinyldiaminopimelate aminotransferase: BKP64_08605.
7) N-Succinyl-LL-2,6-diaminoheptanedioate => LL-2,6-Diaminoheptanedioate. N-Succinyl-LL-2,6-diaminoheptanedioate + H2O <=> Succinate + LL-2,6-Diaminoheptanedioate (R02734, EC 3.5.1.18). Catalysed by succinyl-diaminopimelate desuccinylase: BKP64_08620.
8) LL-2,6-Diaminoheptanedioate <=> meso-2,6-Diaminoheptanedioate (R02735, EC 5.1.1.7). Catalysed by diaminopimelate epimerase: BKP64_13115.
9) meso-2,6-Diaminoheptanedioate => L-Lysine. meso-2,6-Diaminoheptanedioate <=> L-Lysine + CO2 (R00451, EC 4.1.1.20). Catalysed by diaminopimelate decarboxylase: BKP64_13120.

## Further reactions
  meso-2,6-Diaminoheptanedioate => UDP-N-acetylmuramoyl-L-alanyl-gamma-D-glutamyl-meso-2,6-diaminopimelate. ATP + UDP-N-acetylmuramoyl-L-alanyl-D-glutamate + meso-2,6-Diaminoheptanedioate <=> ADP + Orthophosphate + UDP-N-acetylmuramoyl-L-alanyl-gamma-D-glutamyl-meso-2,6-diaminopimelate (R02788, EC 6.3.2.13). Catalysed by UDP-N-acetylmuramoyl-L-alanyl-D-glutamate--2,6-diaminopimelate ligase: BKP64_11535.
  UDP-N-acetylmuramoyl-L-alanyl-gamma-D-glutamyl-meso-2,6-diaminopimelate => UDP-N-acetylmuramoyl-L-alanyl-D-glutamyl-6-carboxy-L-lysyl-D-alanyl-D-alanine. ATP + UDP-N-acetylmuramoyl-L-alanyl-gamma-D-glutamyl-meso-2,6-diaminopimelate + D-Alanyl-D-alanine <=> ADP + Orthophosphate + UDP-N-acetylmuramoyl-L-alanyl-D-glutamyl-6-carboxy-L-lysyl-D-alanyl-D-alanine (R04617, EC 6.3.2.10). Catalysed by UDP-N-acetylmuramoyl-tripeptide--D-alanyl-D-alanine ligase: BKP64_11530.
  L-Homoserine <=> L-Aspartate 4-semialdehyde. L-Homoserine + NAD+ <=> L-Aspartate 4-semialdehyde + NADH + H+ (R01773, EC 1.1.1.3). Catalysed by homoserine dehydrogenase: BKP64_10380.
  L-Homoserine <=> L-Aspartate 4-semialdehyde. L-Homoserine + NADP+ <=> L-Aspartate 4-semialdehyde + NADPH + H+ (R01775, EC 1.1.1.3). Catalysed by homoserine dehydrogenase: BKP64_10380.

The pathway described above: Lysine biosynthesis - Marinobacter salinus
KEGG pathway msq00300
Class: Metabolism > Amino acid metabolism

## Modules complete in this genome
  Lysine biosynthesis, succinyl-DAP pathway, aspartate => lysine (M00016)
